CTP biosynthesis via salvage pathway in Sula dactylatra

Class: Pyrimidine metabolism. Proteins placed by automatic annotation (unreviewed entries).

Sub-pathway: CTP from cytidine
Step 1 of 3: uridine/cytidine kinase (EC 2.7.1.48). Genes: Uck1 (SULDAC_R03332, A0A850ZXM3), Uck2 (SULDAC_R04872, A0A851AC00)
  uridine + ATP = UMP + ADP + H(+) [RHEA:16825]
  cytidine + ATP = CMP + ADP + H(+) [RHEA:24674]
Step 1 of 3: uridine/cytidine kinase (EC 2.7.1.48). Genes: Uckl1_0 (SULDAC_R10997, A0A851AAZ9)
  cytidine + ATP = CMP + ADP + H(+) [RHEA:24674]
  uridine + ATP = UMP + ADP + H(+) [RHEA:16825]
